Isopentenyl diphosphate biosynthesis via mevalonate pathway in Bifidobacterium subtile

Class: Isoprenoid biosynthesis. Proteins placed by automatic annotation (unreviewed entries).

Other members. Genes: BISU_0176 (A0A087E7F0)
